L-phenylalanine biosynthesis in Amycolatopsis japonica

Class: Amino-acid biosynthesis. Proteins placed by automatic annotation (unreviewed entries).

Sub-pathway: phenylpyruvate from prephenate
Step 1 of 1: prephenate dehydratase (EC 4.2.1.51). Genes: pheA (AJAP_00950, A0A075UGQ2)
  prephenate + H(+) = 3-phenylpyruvate + CO2 + H2O [RHEA:21648]
